Organism: Eucalyptus grandis
Source: MapMan bin assignment (PLAZA 5.0)

Genes assigned to this bin (1):
- LOC104415356 (protein CHROMATIN REMODELING 20)

MapMan bin: Chromatin organisation > nucleosome remodeling > other chromatin remodeling activities > Rad54-like group > chromatin remodeling factor (ATRX)
Identifier: 12.4.8.1.2
Parent bin: Chromatin organisation > nucleosome remodeling > other chromatin remodeling activities > Rad54-like group
